Quorum sensing - Shimwellia blattae
KEGG pathway ebt02024
Organism: Shimwellia blattae (Prokaryotes > Bacteria > Enterobacteria > Shimwellia)
Derived from the reference map by orthology, which does not show that the pathway is active here.
Class: Cellular Processes > Cellular community - prokaryotes

Interactions and regulation (reference wiring, genes placed by orthology)
* qseC activates qseB, kdpE and yfhA by phosphorylation.
* yfhK activates yfhA by phosphorylation.
* luxS is linked to R-THMF (relation type not given).
* EBL_c16370 [gmr] acts indirectly on EBL_c30900 [bapA].
* crp induces expression of zur.

Genes
* luxS (EBL_c09040): S-ribosylhomocysteinase [K07173; EC 4.4.1.21]
* EBL_c35750: protein hfq (Host factor-I protein) [K03666]
* trpE (EBL_c16110): anthranilate synthase [K01657; EC 4.1.3.27]
* aroH (EBL_c16010): phospho-2-dehydro-3-deoxyheptonate aldolase [K01626; EC 2.5.1.54]
* aroG (EBL_c26440): 3-deoxy-7-phosphoheptulonate synthase [K01626; EC 2.5.1.54]
* aroF (EBL_c09630): 3-deoxy-7-phosphoheptulonate synthase [K01626; EC 2.5.1.54]
* qseC (EBL_c07660): sensory histidine kinase in two-component regulatory system with QseB [K07645; EC 2.7.13.3]
* qseB (EBL_c07650): transcriptional regulatory protein QseB [K07666]
* yfhK (EBL_c10100): putative sensor-like histidine kinase YfhK [K07711; EC 2.7.13.3]
* yfhA (EBL_c10120): sigma-54 dependent response regulator [K07715]
* kdpE (EBL_c26840): transcriptional regulatory protein KdpE [K07667]
* sdiA (EBL_c15500): DNA-binding transcriptional activator [K07782]
* ydcS (EBL_c20180): ABC transporter [K02055]
* ydcV (EBL_c20150): inner membrane ABC transporter permease [K02053]
* ydcU (EBL_c20160): ABC transporter [K02054]
* ydcT (EBL_c20170): ABC transporter [K02052]
* livJ (EBL_c01870): Leu/Ile/Val-binding protein precursor [K01999]
* livK (EBL_c01900): leucine-specific binding protein precursor [K01999]
* EBL_c18460: high-affinity branched-chain amino acid ABC transporter periplasmic substrate-binding protein [K01999]
* livH (EBL_c01910): high-affinity branched-chain amino acid transport system permease protein LivH [K01997]
* EBL_c18470: high-affinity branched-chain amino acid ABC transporter membrane protein [K01997]
* EBL_c18480: high-affinity branched-chain amino acid transport [K01998]
* livM (EBL_c01920): high-affinity branched-chain amino acid transport system permease protein LivM [K01998]
* livG (EBL_c01930): ATP-binding component of high-affinity branched-chain amino acid transport system [K01995]
* EBL_c18490: ATP-binding component of high-affinity branched-chain amino acid transport system [K01995]
* EBL_c18500: ABC transporter ATP-binding protein [K01996]
* livF (EBL_c01940): ATP-binding component of leucine transport [K01996]
* EBL_c16370: diguanylate cyclase/phosphodiesterase withPAS/PAC sensor(s) [K14051; EC 3.1.4.52]
* EBL_c30900: hypothetical protein [K20276]
* EBL_c17760: long-chain-fatty-acid--CoA ligase [K01897; EC 6.2.1.3]
* crp (EBL_c02590): cyclic AMP receptor protein [K10914]
* zur (EBL_c36680): zinc uptake regulation protein [K09823]
* EBL_c16250: GTP cyclohydrolase II [K01497; EC 3.5.4.25]
* ribD (EBL_c29080): riboflavin biosynthesis protein RibD [K11752; EC 3.5.4.26, 1.1.1.193]
* EBL_c17950: putative membrane protein [K09936]
* EBL_c17970: putative membrane protein [K09936]
* eefC (EBL_c27620): multidrug efflux outer membrane protein EefC [K18139]
* mppA (EBL_c19860): periplasmic murein peptide-binding protein [K15580]
* oppA (EBL_c19010): oligopeptide ABC transporter [K15580]
* oppB (EBL_c19020): oligopeptide ABC transporter [K15581]
* oppC (EBL_c19030): oligopeptide ABC transporter [K15582]
* oppD (EBL_c19040): oligopeptide ABC transporter [K15583]
* oppF (EBL_c19050): oligopeptide ABC transporter [K10823]
* yidC (EBL_c40140): 60 kDa inner-membrane protein [K03217]
* secE (EBL_c37280): preprotein translocase SecE subunit [K03073]
* segG (EBL_c04070): preprotein translocase [K03075]
* secY (EBL_c03010): preprotein translocase membrane subunit [K03076]
* yajC (EBL_c29150): SecYEG protein translocase auxillary subunit [K03210]
* secA (EBL_c32580): preprotein translocase SecA subunit [K03070; EC 7.4.2.8]
* ftsY (EBL_c01830): cell division protein FtsY [K03110]
* secB (EBL_c38860): protein-export protein SecB [K03071]
* ffh (EBL_c09520): signal recognition particle protein [K03106; EC 3.6.5.4]
